# Ano1
Organism: Mus musculus (translated from human by orthology)
Evidence: text mining, prediction, high-throughput screens or automatic expansion of pathway diagrams; not curated as such by hand
Identifier: D3YYA4

Text-mined or predicted regulation:
Transcription factors without a cited paper, each regulates transcription of Ano1: Batf, Bcl11a, Ebf1, Irf4, Mef2a, Mef2c, Rad21, Spi1, Tcf12, Zeb1 [ENCODE-distal]; Cbx2, Hsf1, Klf6, Mbd2, Nr2f1, Six2, Snai2, Srebf2, Tp63, Tp73 [ReMap, DoRothEA confidence D]; Cebpa, Ctcf, Egr1, Esr1, Foxa1, Gata3, Mitf, Sox2, Stat1, Tfap2c, Znf263 [PAZAR, DoRothEA confidence D]; Prdm14 [PAZAR, ReMap, DoRothEA confidence B]